Organism: Gordonia rhizosphera NBRC 16068. Proteins placed by automatic annotation (unreviewed entries).

Sub-pathway: 2,5-dioxopentanoate from D-glucarate
Step 2 of 2: 5-dehydro-4-deoxyglucarate dehydratase (EC 4.2.1.41). Genes: GORHZ_245_00330 (K6W3U0)
  5-dehydro-4-deoxy-D-glucarate + H(+) = 2,5-dioxopentanoate + CO2 + H2O [RHEA:24608]

Pathway: D-glucarate degradation (carbohydrate acid metabolism) in Gordonia rhizosphera NBRC 16068.
